3-deoxy-D-manno-octulosonate biosynthesis in Acinetobacter tjernbergiae DSM 14971 = CIP 107465

Class: Carbohydrate biosynthesis. Proteins placed by automatic annotation (unreviewed entries).

Sub-pathway: 3-deoxy-D-manno-octulosonate from D-ribulose 5-phosphate
Step 2 of 3: 3-deoxy-8-phosphooctulonate synthase (EC 2.5.1.55). Genes: kdsA (F990_01475, V2UMU1)
  D-arabinose 5-phosphate + phosphoenolpyruvate + H2O = 3-deoxy-alpha-D-manno-2-octulosonate-8-phosphate + phosphate [RHEA:14053]
